Organism: Alkaliphilus serpentinus. Proteins placed by automatic annotation (unreviewed entries).

Member: glutathione gamma-glutamate hydrolase (EC 3.4.19.13); gamma-glutamyltransferase (EC 2.3.2.2). Genes: ggt (F8153_05085, A0A833HR57)
  an S-substituted glutathione + H2O = an S-substituted L-cysteinylglycine + L-glutamate [RHEA:59468]
  an N-terminal (5-L-glutamyl)-[peptide] + an alpha-amino acid = 5-L-glutamyl amino acid + an N-terminal L-alpha-aminoacyl-[peptide] [RHEA:23904]
  glutathione + H2O = L-cysteinylglycine + L-glutamate [RHEA:28807]

Pathway: glutathione metabolism (sulfur metabolism) in Alkaliphilus serpentinus.
